Purine metabolism - Campylobacter mucosalis
KEGG pathway cmuc00230
Organism: Campylobacter mucosalis (Prokaryotes > Bacteria > Campylobacterota > Campylobacter)
Projected from a reference pathway through KEGG orthologs, so not all of it need apply to this organism.
Class: Metabolism > Nucleotide metabolism

Guanine ribonucleotide biosynthesis, IMP => GDP,GTP (module M00050, complete in this genome)
1. IMP => Xanthosine 5'-phosphate. IMP + NAD+ + H2O <=> Xanthosine 5'-phosphate + NADH + H+ (R01130, EC 1.1.1.205). Catalysed by IMP dehydrogenase: guaB (CMCT_0478).
2. Xanthosine 5'-phosphate => GMP. ATP + Xanthosine 5'-phosphate + Ammonia <=> AMP + Diphosphate + GMP (R01230, EC 6.3.5.2). Catalysed by GMP synthase (glutamine-hydrolysing): guaA (CMCT_0428). Alternatively: ATP + Xanthosine 5'-phosphate + L-Glutamine + H2O <=> AMP + Diphosphate + GMP + L-Glutamate (R01231, EC 6.3.5.2). Catalysed by GMP synthase (glutamine-hydrolysing): guaA.
3. GMP <=> GDP. ATP + GMP <=> ADP + GDP (R00332, EC 2.7.4.8). Catalysed by guanylate kinase: gmk (CMCT_1607).
4. GDP <=> GTP. ATP + GDP <=> ADP + GTP (R00330, EC 2.7.4.6). Catalysed by nucleoside-diphosphate kinase: ndk (CMCT_1436).

Adenine ribonucleotide biosynthesis, IMP => ADP,ATP (module M00049, complete in this genome)
1. IMP => N6-(1,2-Dicarboxyethyl)-AMP. GTP + IMP + L-Aspartate <=> GDP + Orthophosphate + N6-(1,2-Dicarboxyethyl)-AMP (R01135, EC 6.3.4.4). Catalysed by adenylosuccinate synthase: purA (CMCT_0344).
2. N6-(1,2-Dicarboxyethyl)-AMP => AMP. N6-(1,2-Dicarboxyethyl)-AMP <=> Fumarate + AMP (R01083, EC 4.3.2.2). Catalysed by adenylosuccinate lyase: purB (CMCT_0019).
3. AMP <=> ADP. ATP + AMP <=> 2 ADP (R00127, EC 2.7.4.3). Catalysed by adenylate kinase: adk (CMCT_0537).
4. ADP <=> ATP. ATP + NDP <=> ADP + Nucleoside triphosphate (R00331, EC 2.7.4.6). Catalysed by nucleoside-diphosphate kinase: ndk.

Deoxyribonucleotide biosynthesis, ADP/GDP/CDP/UDP => dATP/dGTP/dCTP/dUTP (module M00053, complete in this genome)
1. ADP => dADP. dADP + Thioredoxin disulfide + H2O <=> Thioredoxin + ADP (R02017, EC 1.17.4.1). Catalysed by ribonucleoside-diphosphate reductase alpha chain: nrdA (CMCT_0017); ribonucleoside-diphosphate reductase beta chain: nrdB (CMCT_0072).
2. dADP <=> dATP. ATP + dADP <=> ADP + dATP (R01137, EC 2.7.4.6). Catalysed by nucleoside-diphosphate kinase: ndk.
3. New starting compound: GDP => dGDP. dGDP + Thioredoxin disulfide + H2O <=> GDP + Thioredoxin (R02019, EC 1.17.4.1). Catalysed by ribonucleoside-diphosphate reductase alpha chain: nrdA; ribonucleoside-diphosphate reductase beta chain: nrdB.
4. dGDP <=> dGTP. ATP + dGDP <=> ADP + dGTP (R01857, EC 2.7.4.6). Catalysed by nucleoside-diphosphate kinase: ndk.
5. New starting compound: CDP => dCDP. dCDP + Thioredoxin disulfide + H2O <=> Thioredoxin + CDP (R02024, EC 1.17.4.1). Catalysed by ribonucleoside-diphosphate reductase alpha chain: nrdA; ribonucleoside-diphosphate reductase beta chain: nrdB.
6. dCDP => dCTP. ATP + dCDP <=> ADP + dCTP (R02326, EC 2.7.4.6). Catalysed by nucleoside-diphosphate kinase: ndk.
7. New starting compound: UDP => dUDP. dUDP + Thioredoxin disulfide + H2O <=> Thioredoxin + UDP (R02018, EC 1.17.4.1). Catalysed by ribonucleoside-diphosphate reductase alpha chain: nrdA; ribonucleoside-diphosphate reductase beta chain: nrdB.
8. dUDP => dUTP. ATP + dUDP <=> ADP + dUTP (R02331, EC 2.7.4.6). Catalysed by nucleoside-diphosphate kinase: ndk.

De novo purine biosynthesis, PRPP + glutamine => IMP (module M00048, partly present)
1. 5-Phospho-alpha-D-ribose 1-diphosphate + L-Glutamine => 5-Phosphoribosylamine. 5-Phosphoribosylamine + Diphosphate + L-Glutamate <=> L-Glutamine + 5-Phospho-alpha-D-ribose 1-diphosphate + H2O (R01072, EC 2.4.2.14). Catalysed by amidophosphoribosyltransferase: purF (CMCT_0131).
2. 5-Phosphoribosylamine => 5'-Phosphoribosylglycinamide. ATP + 5-Phosphoribosylamine + Glycine <=> ADP + Orthophosphate + 5'-Phosphoribosylglycinamide (R04144, EC 6.3.4.13). Catalysed by phosphoribosylamine---glycine ligase: purD (CMCT_1330).
3. 5'-Phosphoribosylglycinamide => 5'-Phosphoribosyl-N-formylglycinamide. 10-Formyltetrahydrofolate + 5'-Phosphoribosylglycinamide <=> Tetrahydrofolate + 5'-Phosphoribosyl-N-formylglycinamide (R04325, EC 2.1.2.2). Catalysed by phosphoribosylglycinamide formyltransferase 1: purN (CMCT_1551).
4. 5'-Phosphoribosyl-N-formylglycinamide => 2-(Formamido)-N1-(5'-phosphoribosyl)acetamidine. ATP + 5'-Phosphoribosyl-N-formylglycinamide + L-Glutamine + H2O <=> ADP + Orthophosphate + 2-(Formamido)-N1-(5'-phosphoribosyl)acetamidine + L-Glutamate (R04463, EC 6.3.5.3). Catalysed by phosphoribosylformylglycinamidine synthase subunit PurS: purS (CMCT_0943); phosphoribosylformylglycinamidine synthase subunit PurQ / glutaminase: purQ (CMCT_0944); phosphoribosylformylglycinamidine synthase subunit PurL: purL (CMCT_1225).
5. 2-(Formamido)-N1-(5'-phosphoribosyl)acetamidine => Aminoimidazole ribotide. ATP + 2-(Formamido)-N1-(5'-phosphoribosyl)acetamidine <=> ADP + Orthophosphate + Aminoimidazole ribotide (R04208, EC 6.3.3.1). Catalysed by phosphoribosylformylglycinamidine cyclo-ligase: purM (CMCT_0053).
6. Aminoimidazole ribotide => 5-Carboxyamino-1-(5-phospho-D-ribosyl)imidazole. Reaction R07404. No gene is listed for this step.
7. 5-Carboxyamino-1-(5-phospho-D-ribosyl)imidazole <=> 1-(5-Phospho-D-ribosyl)-5-amino-4-imidazolecarboxylate (R07405, EC 5.4.99.18). Catalysed by 5-(carboxyamino)imidazole ribonucleotide mutase: purE2 (CMCT_1295).
8. 1-(5-Phospho-D-ribosyl)-5-amino-4-imidazolecarboxylate <=> 1-(5'-Phosphoribosyl)-5-amino-4-(N-succinocarboxamide)-imidazole. ATP + 1-(5-Phospho-D-ribosyl)-5-amino-4-imidazolecarboxylate + L-Aspartate <=> ADP + Orthophosphate + 1-(5'-Phosphoribosyl)-5-amino-4-(N-succinocarboxamide)-imidazole (R04591, EC 6.3.2.6). Catalysed by phosphoribosylaminoimidazole-succinocarboxamide synthase: purC (CMCT_0942).
9. 1-(5'-Phosphoribosyl)-5-amino-4-(N-succinocarboxamide)-imidazole <=> 1-(5'-Phosphoribosyl)-5-amino-4-imidazolecarboxamide. 1-(5'-Phosphoribosyl)-5-amino-4-(N-succinocarboxamide)-imidazole <=> Fumarate + 1-(5'-Phosphoribosyl)-5-amino-4-imidazolecarboxamide (R04559, EC 4.3.2.2). Catalysed by adenylosuccinate lyase: purB.
10. 1-(5'-Phosphoribosyl)-5-amino-4-imidazolecarboxamide => 1-(5'-Phosphoribosyl)-5-formamido-4-imidazolecarboxamide. 10-Formyltetrahydrofolate + 1-(5'-Phosphoribosyl)-5-amino-4-imidazolecarboxamide <=> Tetrahydrofolate + 1-(5'-Phosphoribosyl)-5-formamido-4-imidazolecarboxamide (R04560, EC 2.1.2.3). Catalysed by phosphoribosylaminoimidazolecarboxamide formyltransferase / IMP cyclohydrolase: purH (CMCT_1222).
11. 1-(5'-Phosphoribosyl)-5-formamido-4-imidazolecarboxamide <=> IMP. IMP + H2O <=> 1-(5'-Phosphoribosyl)-5-formamido-4-imidazolecarboxamide (R01127, EC 3.5.4.10). Catalysed by phosphoribosylaminoimidazolecarboxamide formyltransferase / IMP cyclohydrolase: purH.

Adenine ribonucleotide degradation, AMP => Urate (module M00958, partly present)
1. AMP => IMP. Reaction R00181. No gene is listed for this step.
2. IMP => Inosine. IMP + H2O <=> Inosine + Orthophosphate (R01126, EC 3.1.3.5). Catalysed by 5'/3'-nucleotidase: umpG (CMCT_0152).
3. From the substrate of step 1: AMP => Adenosine. AMP + H2O <=> Adenosine + Orthophosphate (R00183, EC 3.1.3.5). Catalysed by 5'/3'-nucleotidase: umpG.
4. Adenosine => Inosine. Adenosine + H2O <=> Inosine + Ammonia (R01560, EC 3.5.4.4). Catalysed by purine-nucleoside/S-methyl-5'-thioadenosine phosphorylase / adenosine deaminase: CMCT_1765.
5. Inosine <=> Hypoxanthine. Inosine + Orthophosphate <=> Hypoxanthine + alpha-D-Ribose 1-phosphate (R01863, EC 2.4.2.1). Catalysed by purine-nucleoside/S-methyl-5'-thioadenosine phosphorylase / adenosine deaminase: CMCT_1765.
6. Hypoxanthine => Xanthine. Reaction R01768 or R01769. No gene is listed for this step.
7. Xanthine => Urate. Reaction R02103 or R02107. No gene is listed for this step.

Guanine ribonucleotide degradation, GMP => Urate (module M00959, partly present)
1. GMP => Guanosine. GMP + H2O <=> Guanosine + Orthophosphate (R01227, EC 3.1.3.5). Catalysed by 5'/3'-nucleotidase: umpG.
2. Guanosine <=> Guanine. Guanosine + Orthophosphate <=> Guanine + alpha-D-Ribose 1-phosphate (R02147, EC 2.4.2.1). Catalysed by purine-nucleoside/S-methyl-5'-thioadenosine phosphorylase / adenosine deaminase: CMCT_1765.
3. Guanine => Xanthine. Reaction R01676. No gene is listed for this step.
4. Xanthine => Urate. Reaction R02103 or R02107. No gene is listed for this step.

Further reactions
- D-Ribose 5-phosphate => 5-Phospho-alpha-D-ribose 1-diphosphate. ATP + D-Ribose 5-phosphate <=> AMP + 5-Phospho-alpha-D-ribose 1-diphosphate (R01049, EC 2.7.6.1). Catalysed by ribose-phosphate pyrophosphokinase: prs (CMCT_1360).
- 1-(5'-Phosphoribosyl)-5-amino-4-imidazolecarboxamide <=> 5-Amino-4-imidazolecarboxyamide. 1-(5'-Phosphoribosyl)-5-amino-4-imidazolecarboxamide + Diphosphate <=> 5-Amino-4-imidazolecarboxyamide + 5-Phospho-alpha-D-ribose 1-diphosphate (R04378, EC 2.4.2.7). Catalysed by adenine phosphoribosyltransferase: apt (CMCT_1203).
- dAMP <=> dADP. ATP + dAMP <=> ADP + dADP (R01547, EC 2.7.4.3). Catalysed by adenylate kinase: adk.
- dAMP <=> Deoxyadenosine. dAMP + H2O <=> Deoxyadenosine + Orthophosphate (R02088, EC 3.1.3.5). Catalysed by 5'/3'-nucleotidase: umpG.
- AMP <=> Adenine. AMP + Diphosphate <=> Adenine + 5-Phospho-alpha-D-ribose 1-diphosphate (R00190, EC 2.4.2.7). Catalysed by adenine phosphoribosyltransferase: apt.
- Adenosine <=> Adenine. Adenosine + Orthophosphate <=> Adenine + alpha-D-Ribose 1-phosphate (R01561, EC 2.4.2.1). Catalysed by purine-nucleoside/S-methyl-5'-thioadenosine phosphorylase / adenosine deaminase: CMCT_1765.
- Xanthine => Xanthosine 5'-phosphate. Xanthosine 5'-phosphate + Diphosphate <=> Xanthine + 5-Phospho-alpha-D-ribose 1-diphosphate (R02142, EC 2.4.2.22). Catalysed by xanthine phosphoribosyltransferase: CMCT_0626.
- Xanthosine 5'-phosphate => Xanthosine. Xanthosine 5'-phosphate + H2O <=> Xanthosine + Orthophosphate (R02719, EC 3.1.3.5). Catalysed by 5'/3'-nucleotidase: umpG.
- ADP => P1,P4-Bis(5'-adenosyl)tetraphosphate. ADP + ATP <=> Orthophosphate + P1,P4-Bis(5'-adenosyl)tetraphosphate (R00126, EC 2.7.7.53). Catalysed by ATP adenylyltransferase: CMCT_0909.
- 3',5'-Cyclic AMP => AMP. 3',5'-Cyclic AMP + H2O <=> AMP (R00191, EC 3.1.4.17). Catalysed by 3',5'-cyclic-nucleotide phosphodiesterase: CMCT_1185.
- ATP => dATP. ATP + Formate <=> dATP + CO2 + H2O (R11634, EC 1.1.98.6). Catalysed by ribonucleoside-triphosphate reductase (formate): nrdD2 (CMCT_0013).
- Guanine => GMP. GMP + Diphosphate <=> Guanine + 5-Phospho-alpha-D-ribose 1-diphosphate (R01229, EC 2.4.2.22). Catalysed by xanthine phosphoribosyltransferase: CMCT_0626.
- dGTP => dGMP. dGTP + H2O <=> dGMP + Diphosphate (R01855, EC 3.6.1.-). Catalysed by XTP/dITP diphosphohydrolase: CMCT_1459.
- dGMP <=> Deoxyguanosine. dGMP + H2O <=> Deoxyguanosine + Orthophosphate (R01968, EC 3.1.3.5). Catalysed by 5'/3'-nucleotidase: umpG.
- dGMP <=> dGDP. ATP + dGMP <=> ADP + dGDP (R02090, EC 2.7.4.8). Catalysed by guanylate kinase: gmk.
- N6-Succino-2-amino-2'-deoxyadenylate => dZMP. N6-Succino-2-amino-2'-deoxyadenylate <=> dZMP + Fumarate (R12851, EC 4.3.2.2). Catalysed by adenylosuccinate lyase: purB.
- dZMP => dZDP. dZMP + ATP <=> dZDP + ADP (R12852, EC 2.7.4.8). Catalysed by guanylate kinase: gmk.
- dZDP => dZTP. dZDP + ATP <=> dZTP + ADP (R12853, EC 2.7.4.6). Catalysed by nucleoside-diphosphate kinase: ndk.
- GTP => Guanosine 3'-diphosphate 5'-triphosphate. ATP + GTP <=> AMP + Guanosine 3'-diphosphate 5'-triphosphate (R00429, EC 2.7.6.5). Catalysed by GTP diphosphokinase / guanosine-3',5'-bis(diphosphate) 3'-diphosphatase: spoT (CMCT_1320).
- Guanosine 3'-diphosphate 5'-triphosphate <=> Guanosine 3',5'-bis(diphosphate). Guanosine 3'-diphosphate 5'-triphosphate + H2O <=> Guanosine 3',5'-bis(diphosphate) + Orthophosphate (R03409, EC 3.6.1.11, 3.6.1.40). Catalysed by exopolyphosphatase / guanosine-5'-triphosphate,3'-diphosphate pyrophosphatase: CMCT_1026, gppA (CMCT_1510).
- Guanosine 3',5'-bis(diphosphate) <=> GDP. Guanosine 3',5'-bis(diphosphate) + H2O <=> GDP + Diphosphate (R00336, EC 3.1.7.2). Catalysed by GTP diphosphokinase / guanosine-3',5'-bis(diphosphate) 3'-diphosphatase: spoT.
- 3',5'-Cyclic GMP => GMP. 3',5'-Cyclic GMP + H2O <=> GMP (R01234, EC 3.1.4.17). Catalysed by 3',5'-cyclic-nucleotide phosphodiesterase: CMCT_1185.
- GTP => dGTP. GTP + Formate <=> dGTP + CO2 + H2O (R11633, EC 1.1.98.6). Catalysed by ribonucleoside-triphosphate reductase (formate): nrdD2.
- IDP <=> ITP. ATP + IDP <=> ADP + ITP (R00722, EC 2.7.4.6). Catalysed by nucleoside-diphosphate kinase: ndk.
- ITP => IMP. ITP + H2O <=> IMP + Diphosphate (R00720, EC 3.6.1.66). Catalysed by XTP/dITP diphosphohydrolase: CMCT_1459.
- alpha-D-Ribose 1-phosphate <=> D-Ribose 5-phosphate (R01057, EC 5.4.2.2). Catalysed by phosphomannomutase / phosphoglucomutase: CMCT_1143.
- XTP => Xanthosine 5'-phosphate. XTP + H2O <=> Xanthosine 5'-phosphate + Diphosphate (R02720, EC 3.6.1.66). Catalysed by XTP/dITP diphosphohydrolase: CMCT_1459.
- dIDP <=> dITP. ATP + dIDP <=> ADP + dITP (R03530, EC 2.7.4.6). Catalysed by nucleoside-diphosphate kinase: ndk.
- dITP => 2'-Deoxyinosine 5'-phosphate. dITP + H2O <=> 2'-Deoxyinosine 5'-phosphate + Diphosphate (R03531, EC 3.6.1.66). Catalysed by XTP/dITP diphosphohydrolase: CMCT_1459.
- 3'-AMP => Adenosine. 3'-AMP + H2O <=> Adenosine + Orthophosphate (R01562, EC 3.1.3.6). Catalysed by 5'/3'-nucleotidase: umpG.
- Guanosine 3'-phosphate => Guanosine. Guanosine 3'-phosphate + H2O <=> Guanosine + Orthophosphate (R02148, EC 3.1.3.6). Catalysed by 5'/3'-nucleotidase: umpG.
- Sulfate => Adenylyl sulfate. ATP + Sulfate <=> Diphosphate + Adenylyl sulfate (R00529, EC 2.7.7.4). Catalysed by sulfate adenylyltransferase: sat (CMCT_0613).
- Adenylyl sulfate => P1,P4-Bis(5'-adenosyl)tetraphosphate. Adenylyl sulfate + ATP <=> Sulfate + P1,P4-Bis(5'-adenosyl)tetraphosphate (R01618, EC 2.7.7.53). Catalysed by ATP adenylyltransferase: CMCT_0909.

Modules complete in this genome
- Adenine ribonucleotide biosynthesis, IMP => ADP,ATP (M00049)
- Guanine ribonucleotide biosynthesis, IMP => GDP,GTP (M00050)
- Deoxyribonucleotide biosynthesis, ADP/GDP/CDP/UDP => dATP/dGTP/dCTP/dUTP (M00053)
- PRPP biosynthesis, ribose-5P => PRPP (M00005)
